One subsystem of EMBL GEMs Pedobacter steynii DX4, a genome-scale metabolic model of Pedobacter steynii DX4: 4 reactions and 1 gene.
The model file names no subsystems; reactions are grouped by the subsystem or pathway that their identifiers have in BiGG, VMH, KEGG or MetaCyc, so a group may be only a fragment of its pathway.

reaction | equation | compartment | EC | gene rule | PMID
PLCD | H2O + Phosphatidyl 1D myo inositol → 1,2-Diacyl-sn-glycerol (dihexadecanoyl, n-C16:0) + H+ + 1D-myo-Inositol 1-phosphate | cytosol | - | WP_069380084.1 | -
PLIPA1E160 | H2O + Phosphatidylethanolamine (dihexadecanoyl, n-C16:0) → 2-Acyl-sn-glycero-3-phosphoethanolamine (n-C16:0) + H+ + Hexadecanoate (n-C16:0) | cytosol | 3.1.1.32 | - | -
PLIPA1E180 | H2O + Phosphatidylethanolamine (dioctadecanoyl, n-C18:0) → 2-Acyl-sn-glycero-3-phosphoethanolamine (n-C18:0) + H+ + Octadecanoate (n-C18:0) | cytosol | 3.1.1.32 | - | -
FAS200 | 3 H+ + Malonyl-CoA + 2 Nicotinamide adenine dinucleotide phosphate - reduced + Octadecanoate (n-C18:0) → CO2 + Coenzyme A + H2O + 2 Nicotinamide adenine dinucleotide phosphate + Arachidic acid | cytosol | - | - | -

Subsystem: Fatty Acid Metabolism